Amino acid metabolism > biosynthesis > shikimate family > shikimate pathway > chorismate synthase
Aegilops tauschii, MapMan bin assignment (PLAZA 5.0)

Identifier: 4.1.5.1.6
Parent bin: Amino acid metabolism > biosynthesis > shikimate family > shikimate pathway

Genes assigned to this bin (1):
- AET4Gv20560200
